EMBL GEMs Lysobacter enzymogenes C3: Alternate Carbon Metabolism
Organism: Lysobacter enzymogenes C3
65 reactions and 57 genes.
The model file names no subsystems; reactions are grouped by the subsystem or pathway that their identifiers have in BiGG, VMH, KEGG or MetaCyc, so a group may be only a fragment of its pathway.

1. S-Propane-1,2-diol facilitated transport (12PPDt)
   (S)-Propane-1,2-diol [extracellular space] <=> (S)-Propane-1,2-diol [cytosol]

2. 2hh24dd hydratase (2HH24DDH1)
   H2O + 2-Hydroxyhepta-2-4-dienedioate => 2,4-Dihydroxyhept-2-enedioate  (cytosol)
   Genes: WP_057949336.1

3. 2,4-dihydroxyhept-2-ene-1,7-dioic acid aldolase (DHEDAA), EC 4.1.2.52
   2,4-Dihydroxyhept-2-enedioate => Pyruvate + Succinic semialdehyde  (cytosol)

4. Methylisocitrate lyase (MCITL2), EC 4.1.3.30
   Methylisocitrate <=> Pyruvate + Succinate  (cytosol)
   Genes: WP_057946661.1

5. 3-oxoacid CoA-transferase (Succinyl-CoA: 3-methylbutanoate) (OCOAT2r)
   Succinyl-CoA + 3-Methylbutanoic acid <=> Succinate + Isovaleryl-CoA  (cytosol)
   Genes: WP_082644812.1

6. 4-methyl-2-oxopentaoate dehydrogenase (ferredoxin) (VOR1b)
   4-Methyl-2-oxopentanoate + CoA + Ferredoxin (oxidized form 4:2) <=> CO2 + H+ + Isovaleryl-CoA + Ferredoxin (reduced form 4:2)  (cytosol)

7. 3-methyl-2-oxopentanoate dehydrogenase (ferredoxin) (VOR3b)
   (S)-3-Methyl-2-oxopentanoate + CoA + Ferredoxin (oxidized form 4:2) <=> CO2 + H+ + 2-Methylbutanoyl-CoA + Ferredoxin (reduced form 4:2)  (cytosol)

8. 5-dehydro-D-gluconate reductase (5DGLCNR), EC 1.1.1.69
   5-Dehydro-D-gluconate + H+ + NADPH <=> D-Gluconate + NADP+  (cytosol)
   Genes: WP_057947469.1 or WP_057949366.1

9. Arabinose-5-phosphate isomerase (A5PISO), EC 5.3.1.13
   D-Ribulose 5-phosphate <=> D-Arabinose 5-phosphate  (cytosol)
   Genes: WP_057946591.1

10. Acetate-CoA ligase (ADP-forming) (ACCOAL), EC 6.2.1.13
   ATP + CoA + Propionate (n-C3:0) => ADP + Phosphate + Propanoyl-CoA  (cytosol)
   Genes: WP_057945835.1 or WP_057946660.1

11. 2-methylcitrate synthase (MCITS), EC 2.3.3.5
   H2O + Oxaloacetate + Propanoyl-CoA => 2-Methylcitrate + CoA + H+  (cytosol)
   Genes: WP_057946662.1

12. 2-methylcitrate dehydratase (MCITD), EC 4.2.1.79
   2-Methylcitrate => Cis-2-Methylaconitate + H2O  (cytosol)
   Genes: WP_057946676.1

13. 2-methylisocitrate dehydratase (MICITDr), EC 4.2.1.99
   Cis-2-Methylaconitate + H2O <=> Methylisocitrate  (cytosol)
   Genes: WP_057947428.1 or WP_057947431.1

14. N-acetylmuramate 6-phosphate hydrolase (ACM6PH), EC 4.2.1.126
   N-acetylmuramate 6-phosphate + H2O => N-Acetyl-D-glucosamine 6-phosphate + D-Lactate  (cytosol)

15. N-acetylglucosamine-6-phosphate deacetylase (AGDC), EC 3.5.1.25
   N-Acetyl-D-glucosamine 6-phosphate + H2O => Acetate + D-Glucosamine 6-phosphate  (cytosol)
   Genes: WP_057948450.1 or WP_057949625.1

16. Adenosine hydrolase (ADNUC), EC 3.2.2.8
   Adenosine + H2O => Adenine + D-Ribose  (cytosol)
   Genes: WP_057946399.1

17. Ribokinase (RBK), EC 2.7.1.15
   ATP + D-Ribose => ADP + H+ + Alpha-D-Ribose 5-phosphate  (cytosol)
   Genes: WP_057946491.1

18. Alcohol dehydrogenase (methanol) (ALCD1), EC 1.1.1.244
   Methanol + NAD+ <=> Formaldehyde + H+ + NADH  (cytosol)
   Genes: WP_057948147.1

19. Alcohol dehydrogenase (glycerol) (ALCD19), EC 1.1.1.72
   D-Glyceraldehyde + H+ + NADH <=> Glycerol + NAD+  (cytosol)
   Genes: WP_057950321.1

20. Glycerol kinase (GLYK), EC 2.7.1.30
   ATP + Glycerol => ADP + Glycerol 3-phosphate + H+  (cytosol)
   Genes: WP_057946315.1

21. Glycerol-3-phosphate dehydrogenase (NADP) (G3PD2), EC 1.1.1.94
   Glycerol 3-phosphate + NADP+ <=> Dihydroxyacetone phosphate + H+ + NADPH  (cytosol)
   Genes: WP_057949500.1

22. Alkaline phosphatase (ALKP), EC 3.1.3.2
   Dihydroxyacetone phosphate + H2O => Dihydroxyacetone + Phosphate  (cytosol)
   Genes: WP_082644664.1

23. Aldehyde dehydrogenase (phenylacetaldehyde, NAD) (ALDD19xr), EC 1.2.1.5
   H2O + NAD+ + Phenylacetaldehyde <=> 2 H+ + NADH + Phenylacetic acid  (cytosol)
   Genes: WP_057949706.1

24. Aldehyde dehydrogenase (acetaldehyde, NAD) (ALDD2x), EC 1.2.1.5
   Acetaldehyde + H2O + NAD+ => Acetate + 2 H+ + NADH  (cytosol)
   Genes: WP_057947036.1 or (WP_057947036.1 and WP_057949177.1)

25. L-fucose isomerase (ARABDI), EC 5.3.1.3
   D Arabinose <=> D-Ribulose  (cytosol)
   Genes: WP_082644850.1

26. 3,5-cyclic-nucleotide phosphodiesterase (CDGUNPD)
   H2O + Cyclic diguanosine monophosphate => H+ + 5-Phosphoguanylyl(3->5)guanosine  (cytosol)
   Genes: WP_057946223.1 or WP_057946374.1 or WP_057947163.1 or WP_057947418.1 or WP_057948340.1

27. Cytidine hydrolase (CYTDH), EC 3.2.2.8
   Cytidine + H2O => Cytosine + D-Ribose  (cytosol)
   Genes: WP_057946399.1

28. 2-dehydro-3-deoxygluconokinase (DDGLK), EC 2.7.1.45
   2-Dehydro-3-deoxy-D-gluconate + ATP => 2-Dehydro-3-deoxy-D-gluconate 6-phosphate + ADP + H+  (cytosol)
   Genes: WP_057947615.1

29. D(-)-tartrate dehydratase (DTARTD), EC 4.2.1.81
   D-tartrate => H2O + Oxaloacetate  (cytosol)
   Genes: WP_057949942.1

30. Formyl-CoA Transferase (FORCT), EC 2.8.3.16
   Formyl-CoA + Oxalate <=> Formate + Oxalyl-CoA  (cytosol)
   Genes: WP_057945861.1

31. A-galactosidase (melibiose) (GALS3), EC 3.2.1.22
   H2O + Melibiose => D-Galactose + D-Glucose  (cytosol)
   Genes: WP_082644581.1

32. Galactokinase (GALKr), EC 2.7.1.6
   ATP + D-Galactose <=> ADP + Alpha-D-Galactose 1-phosphate + H+  (cytosol)

33. UDPglucose--hexose-1-phosphate uridylyltransferase (UGLT), EC 2.7.7.12
   Alpha-D-Galactose 1-phosphate + UDPglucose <=> D-Glucose 1-phosphate + UDPgalactose  (cytosol)

34. Phosphoglucomutase (PGMT), EC 5.4.2.5
   D-Glucose 1-phosphate <=> D-Glucose 6-phosphate  (cytosol)
   Genes: WP_057946603.1 or WP_057949621.1 or WP_057949940.1

35. Alpha,alpha-trehalose-phosphate synthase (UDP-forming) (TRE6PS), EC 2.4.1.15
   D-Glucose 6-phosphate + UDPglucose => H+ + Alpha,alpha'-Trehalose 6-phosphate + UDP  (cytosol)
   Genes: WP_082644589.1

36. Trehalose-phosphatase (TRE6PP), EC 3.1.3.12
   H2O + Alpha,alpha'-Trehalose 6-phosphate => Phosphate + Trehalose  (cytosol)
   Genes: WP_057948490.1 or WP_082644589.1

37. Maltose trehalose isomerase (MTI), EC 5.4.99.16
   Trehalose <=> Maltose  (cytosol)

38. UDPglucose 4-epimerase (UDPG4E), EC 5.1.3.2
   UDPglucose <=> UDPgalactose  (cytosol)
   Genes: WP_057947575.1 or WP_057948613.1 or WP_082644836.1

39. Hexokinase (D-mannose:ATP) (HEX4), EC 2.7.1.7
   ATP + D-Mannose => ADP + H+ + D-Mannose 6-phosphate  (cytosol)

40. Mannose-6-phosphate isomerase (MAN6PI), EC 5.3.1.8
   D-Mannose 6-phosphate <=> D-Fructose 6-phosphate  (cytosol)
   Genes: WP_057948491.1

41. Phosphomannomutase (PMANM), EC 5.4.2.8
   D-Mannose 1-phosphate <=> D-Mannose 6-phosphate  (cytosol)
   Genes: WP_057945905.1

42. Hydroxypyruvate isomerase (HPYRI), EC 5.3.1.22
   Hydroxypyruvate <=> 2-Hydroxy-3-oxopropanoate  (cytosol)
   Genes: WP_082644482.1

43. Tartronate semialdehyde reductase (TRSARr), EC 1.1.1.60
   2-Hydroxy-3-oxopropanoate + H+ + NADH <=> (R)-Glycerate + NAD+  (cytosol)
   Genes: WP_057945899.1

44. Ketoinositol reductase (INOSR)
   Myo-Inositol + NADP+ <=> H+ + NADPH + 2-Inosose  (cytosol)
   Genes: WP_057947674.1

45. B-galactosidase (LACZ), EC 3.2.1.23
   H2O + Lactose => D-Galactose + D-Glucose  (cytosol)
   Genes: WP_082644470.1

46. B-galactosidase (LACZpp), EC 3.2.1.23
   H2O + Lactose => D-Galactose + D-Glucose  (periplasm)
   Genes: WP_082644470.1

47. Lactaldehyde dehydrogenase (LCADi), EC 1.2.1.22
   H2O + L-Lactaldehyde + NAD+ => 2 H+ + L-Lactate + NADH  (cytosol)
   Genes: WP_057950321.1

48. Malate decarboxylating oxidoreductase (decarboxylating) (MALDDH), EC 1.1.1.83
   D-Malate + NAD+ => CO2 + NADH + Pyruvate  (cytosol)

49. Maltodextrin glucosidase (maltoheptaose) (MLTG5), EC 3.2.1.20
   H2O + Maltoheptaose => D-Glucose + Maltohexaose  (cytosol)
   Genes: WP_057949904.1 or WP_082644251.1 or WP_082644581.1

50. Maltodextrin glucosidase (maltohexaose) (MLTG4), EC 3.2.1.20
   H2O + Maltohexaose => D-Glucose + Maltopentaose  (cytosol)
   Genes: WP_057949904.1 or WP_082644251.1 or WP_082644581.1

51. Maltodextrin glucosidase (maltopentaose) (MLTG3), EC 3.2.1.74
   H2O + Maltopentaose => D-Glucose + Maltotetraose  (cytosol)
   Genes: WP_057949904.1 or WP_082644251.1 or WP_082644581.1

52. Maltodextrin glucosidase (maltotetraose) (MLTG2)
   H2O + Maltotetraose => D-Glucose + Maltotriose  (cytosol)
   Genes: WP_057949904.1 or WP_082644251.1 or WP_082644581.1

53. Maltodextrin glucosidase (maltotriose) (MLTG1), EC 3.2.1.20
   H2O + Maltotriose => D-Glucose + Maltose  (cytosol)
   Genes: WP_057949904.1 or WP_082644251.1 or WP_082644581.1

54. Methylmalonyl-CoA mutase (MMM)
   Succinyl-CoA => (S)-Methylmalonyl-CoA  (cytosol)
   Genes: WP_057947185.1

55. Methylmalonyl-CoA epimerase (MME), EC 5.1.99.1
   (R)-Methylmalonyl-CoA <=> (S)-Methylmalonyl-CoA  (cytosol)
   Genes: WP_057945861.1

56. Methylmalonyl-CoA mutase (MMM2), EC 5.4.99.2
   Succinyl-CoA => (R)-Methylmalonyl-CoA  (cytosol)
   Genes: WP_057947185.1

57. Phosphoglycolate phosphatase (PGLYCP), EC 3.1.3.18
   2-Phosphoglycolate + H2O => Glycolate + Phosphate  (cytosol)
   Genes: WP_057946108.1 or WP_057946434.1 or WP_057947069.1 or WP_057949621.1

58. Glycolate oxidase (GLYCTO2)
   Glycolate + Ubiquinone-8 => Glyoxylate + Ubiquinol-8  (cytosol)

59. Sucrose hydrolyzing enzyme (SUCR), EC 3.2.1.48
   H2O + Sucrose => D-Fructose + D-Glucose  (cytosol)
   Genes: WP_082644251.1

60. Hexokinase (D-fructose:ATP) (HEX7), EC 2.7.1.4
   ATP + D-Fructose => ADP + D-Fructose 6-phosphate + H+  (cytosol)
   Genes: WP_057945988.1

61. Uridine hydrolase (URIH), EC 3.2.2.3
   H2O + Uridine => D-Ribose + Uracil  (cytosol)
   Genes: WP_057946399.1

62. Gamma-glutamyl-gamma aminobutyric acid dehydrogenase (GGGABADr), EC 1.2.1.-
   Gamma-glutamyl-gamma-butyraldehyde + H2O + NADP+ <=> Gamma-glutamyl-gamma aminobutyric acid + 2 H+ + NADPH  (cytosol)

63. Gamma-glutamyl-gamma-aminobutyric acid hydrolase (GGGABAH), EC 3.5.1.94
   Gamma-glutamyl-gamma aminobutyric acid + H2O => 4-Aminobutanoate + L-Glutamate  (cytosol)
   Genes: WP_057947252.1

64. Gamma glutamyl putrescine synthase (GGPTRCS), EC 6.3.1.11
   ATP + L-Glutamate + Putrescine => ADP + Gamma-glutamyl-putrescine + H+ + Phosphate  (cytosol)

65. Gamma glutamyl putrescine oxidase (GGPTRCO)
   Gamma-glutamyl-putrescine + H2O + O2 => Gamma-glutamyl-gamma-butyraldehyde + Hydrogen peroxide + Ammonium  (cytosol)
   Genes: WP_057950362.1